A KEGG organism pathway
Organism: Kutzneria albida (Prokaryotes > Bacteria > Actinomycetota > Kutzneria)
Derived from the reference map by orthology, which does not show that the pathway is active here.

Reaction sequence 1 (genes listed for only part of it)
(1) GTP => 2,5-Diamino-6-(5-phospho-D-ribosylamino)pyrimidin-4(3H)-one. GTP + 4 H2O <=> Formate + 2,5-Diamino-6-(5-phospho-D-ribosylamino)pyrimidin-4(3H)-one + 2 Orthophosphate (R00425, EC 3.5.4.25). Catalysed by GTP cyclohydrolase II: KALB_2273; 3,4-dihydroxy 2-butanone 4-phosphate synthase / GTP cyclohydrolase II: KALB_2783.
(2) 2,5-Diamino-6-(5-phospho-D-ribosylamino)pyrimidin-4(3H)-one => 5-Amino-6-(5'-phosphoribosylamino)uracil. 2,5-Diamino-6-(5-phospho-D-ribosylamino)pyrimidin-4(3H)-one + H2O <=> 5-Amino-6-(5'-phosphoribosylamino)uracil + Ammonia (R03459, EC 3.5.4.26). Catalysed by diaminohydroxyphosphoribosylaminopyrimidine deaminase / 5-amino-6-(5-phosphoribosylamino)uracil reductase: KALB_2781.
(3) 5-Amino-6-(5'-phosphoribosylamino)uracil => 5-Amino-6-(5'-phospho-D-ribitylamino)uracil. 5-Amino-6-(5'-phospho-D-ribitylamino)uracil + NADP+ <=> 5-Amino-6-(5'-phosphoribosylamino)uracil + NADPH + H+ (R03458, EC 1.1.1.193). Catalysed by diaminohydroxyphosphoribosylaminopyrimidine deaminase / 5-amino-6-(5-phosphoribosylamino)uracil reductase: KALB_2781.
(4) 5-Amino-6-(5'-phospho-D-ribitylamino)uracil => 5-Amino-6-(1-D-ribitylamino)uracil. Reaction R07280. No gene is listed for this step.
(5) New starting compound: D-Ribulose 5-phosphate => L-3,4-Dihydroxybutan-2-one 4-phosphate. D-Ribulose 5-phosphate <=> L-3,4-Dihydroxybutan-2-one 4-phosphate + Formate (R07281, EC 4.1.99.12). Catalysed by 3,4-dihydroxy 2-butanone 4-phosphate synthase / GTP cyclohydrolase II: KALB_2783.
(6) 5-Amino-6-(1-D-ribitylamino)uracil + L-3,4-Dihydroxybutan-2-one 4-phosphate => 6,7-Dimethyl-8-(D-ribityl)lumazine. 5-Amino-6-(1-D-ribitylamino)uracil + L-3,4-Dihydroxybutan-2-one 4-phosphate <=> 6,7-Dimethyl-8-(D-ribityl)lumazine + 2 H2O + Orthophosphate (R04457, EC 2.5.1.78). Catalysed by 6,7-dimethyl-8-ribityllumazine synthase: KALB_2784.
(7) 6,7-Dimethyl-8-(D-ribityl)lumazine => Riboflavin. 2 6,7-Dimethyl-8-(D-ribityl)lumazine <=> Riboflavin + 5-Amino-6-(1-D-ribitylamino)uracil (R00066, EC 2.5.1.9). Catalysed by riboflavin synthase: KALB_2782.
(8) Riboflavin => FMN. ATP + Riboflavin <=> ADP + FMN (R00549, EC 2.7.1.26). Catalysed by riboflavin kinase / FMN adenylyltransferase: KALB_7197.
(9) FMN => FAD. ATP + FMN <=> Diphosphate + FAD (R00161, EC 2.7.7.2). Catalysed by riboflavin kinase / FMN adenylyltransferase: KALB_7197.

Further reactions
- Reduced FMN => Dimethylbenzimidazole. Reduced FMN + Oxygen <=> Dimethylbenzimidazole + D-Erythrose 4-phosphate + H2O (R09083, EC 1.13.11.79). Catalysed by 5,6-dimethylbenzimidazole synthase: KALB_710.
- FMN => Reduced FMN. Reduced FMN + NADP+ <=> FMN + NADPH + H+ (R05706, EC 1.5.1.38). Catalysed by FMN reductase: KALB_6042, KALB_1057, KALB_276, KALB_1422.

Compounds on the reference map, across all species
FAD; GTP; FMN; D-Ribulose 5-phosphate; Dimethylallyl diphosphate; Riboflavin; Ribitol; Reduced riboflavin; 5-Amino-6-(5'-phosphoribosylamino)uracil; 2,5-Diamino-6-(5-phospho-D-ribosylamino)pyrimidin-4(3H)-one; FADH2; Prenol; Lumichrome; Reduced FMN; Dimethylbenzimidazole; 6,7-Dimethyl-8-(D-ribityl)lumazine; 5-Amino-6-(5'-phospho-D-ribitylamino)uracil; 5-Amino-6-(1-D-ribitylamino)uracil; 7-Hydroxy-6-methyl-8-ribityllumazine; L-3,4-Dihydroxybutan-2-one 4-phosphate; 2-Amino-5-formylamino-6-(5-phospho-D-ribosylamino)pyrimidin-4(3H)-one; 2,5-Diamino-6-(5-phospho-D-ribitylamino)pyrimidin-4(3H)-one; Dimethylallyl phosphate; Prenylated FMNH2

The pathway described above: Riboflavin metabolism - Kutzneria albida
KEGG pathway kal00740
Class: Metabolism > Metabolism of cofactors and vitamins

Related pathways
- Pentose phosphate pathway; Pentose and glucuronate interconversions; Purine metabolism; Porphyrin metabolism; Terpenoid backbone biosynthesis
